# Tram2
Organism: Mus musculus (translated from human by orthology)
Evidence: text mining, prediction, high-throughput screens or automatic expansion of pathway diagrams; not curated as such by hand
Identifier: Q924Z5
Protein name: Translocating chain-associated membrane protein 2

Text-mined or predicted regulation:
Egr1 (Early growth response protein 1) regulates transcription of Tram2 [ENCODE-proximal, PAZAR, DoRothEA confidence D; PMID 20690147]
Runx2 (Runt-related transcription factor 2) induces transcription of Tram2 [GEREDB; PMID 17486635]
Transcription factors without a cited paper, each regulates transcription of Tram2: Arid3a, Klf13 [ReMap, DoRothEA confidence D]; Cebpa, Ctcf, E2f1, E2f4, Epas1, Esr1, Fos, Foxa1, Gata2, Gata3, Hnf4a, Mitf, Stat1, Tfap2c, Znf263 [PAZAR, DoRothEA confidence D]; Ets1 [ARACNe-GTEx, HOCOMOCO, PAZAR, DoRothEA confidence B]